Organism: Mediterraneibacter torques. Proteins placed by automatic annotation (unreviewed entries).

Member: D-alanine--D-alanine ligase (EC 6.3.2.4). Genes: ddl_2 (RTSSTS7063_01491, A0A564TNR0)
  2 D-alanine + ATP = D-alanyl-D-alanine + ADP + phosphate + H(+) [RHEA:11224]
Member: UDP-N-acetylmuramate dehydrogenase (EC 1.3.1.98). Genes: murB (RTSSTS7063_02310, A0A564UDL5)
  UDP-N-acetyl-alpha-D-muramate + NADP(+) = UDP-N-acetyl-3-O-(1-carboxyvinyl)-alpha-D-glucosamine + NADPH + H(+) [RHEA:12248]
Member: glutamate racemase (EC 5.1.1.3). Genes: racE (RTSSTS7063_02610, A0A175A6Y9)
  L-glutamate = D-glutamate [RHEA:12813]
Member: UDP-N-acetylmuramoyl-L-alanine--D-glutamate ligase (EC 6.3.2.9). Genes: murD (RTSSTS7063_01958, A0A564U3N3)
  UDP-N-acetyl-alpha-D-muramoyl-L-alanine + D-glutamate + ATP = UDP-N-acetyl-alpha-D-muramoyl-L-alanyl-D-glutamate + ADP + phosphate + H(+) [RHEA:16429]
Member: UDP-N-acetylglucosamine 1-carboxyvinyltransferase (EC 2.5.1.7). Genes: murAB (RTSSTS7063_01371, A0A174ZMQ6)
  phosphoenolpyruvate + UDP-N-acetyl-alpha-D-glucosamine = UDP-N-acetyl-3-O-(1-carboxyvinyl)-alpha-D-glucosamine + phosphate [RHEA:18681]
Member: UDP-N-acetylmuramate--L-alanine ligase (EC 6.3.2.8). Genes: murC (RTSSTS7063_01781, A0A564TY55)
  UDP-N-acetyl-alpha-D-muramate + L-alanine + ATP = UDP-N-acetyl-alpha-D-muramoyl-L-alanine + ADP + phosphate + H(+) [RHEA:23372]
Member: UDP-N-acetylmuramoyl-L-alanyl-D-glutamate--2,6-diaminopimelate ligase (EC 6.3.2.13). Genes: murE (RTSSTS7063_00225, A0A564SE68)
  UDP-N-acetyl-alpha-D-muramoyl-L-alanyl-D-glutamate + meso-2,6-diaminopimelate + ATP = UDP-N-acetyl-alpha-D-muramoyl-L-alanyl-gamma-D-glutamyl-meso-2,6-diaminopimelate + ADP + phosphate + H(+) [RHEA:23676]
Member: peptidoglycan glycosyltransferase (EC 2.4.99.28). Genes: mrcA (RTSSTS7063_01762, A0A564TX87)
  [GlcNAc-(1->4)-Mur2Ac(oyl-L-Ala-gamma-D-Glu-L-Lys-D-Ala-D-Ala)](n)-di-trans,octa-cis-undecaprenyl diphosphate + beta-D-GlcNAc-(1->4)-Mur2Ac(oyl-L-Ala-gamma-D-Glu-L-Lys-D-Ala-D-Ala)-di-trans,octa-cis-undecaprenyl diphosphate = [GlcNAc-(1->4)-Mur2Ac(oyl-L-Ala-gamma-D-Glu-L-Lys-D-Ala-D-Ala)](n+1)-di-trans,octa-cis-undecaprenyl diphosphate + di-trans,octa-cis-undecaprenyl diphosphate + H(+) [RHEA:23708]
Member: UDP-N-acetylmuramoyl-tripeptide--D-alanyl-D-alanine ligase (EC 6.3.2.10). Genes: murF (RTSSTS7063_01490, A0A564TNQ1)
  D-alanyl-D-alanine + UDP-N-acetyl-alpha-D-muramoyl-L-alanyl-gamma-D-glutamyl-meso-2,6-diaminopimelate + ATP = UDP-N-acetyl-alpha-D-muramoyl-L-alanyl-gamma-D-glutamyl-meso-2,6-diaminopimeloyl-D-alanyl-D-alanine + ADP + phosphate + H(+) [RHEA:28374]
Member: phospho-N-acetylmuramoyl-pentapeptide-transferase (EC 2.7.8.13). Genes: mraY (RTSSTS7063_01957, A0A174ZB48)
  UDP-N-acetyl-alpha-D-muramoyl-L-alanyl-gamma-D-glutamyl-meso-2,6-diaminopimeloyl-D-alanyl-D-alanine + di-trans,octa-cis-undecaprenyl phosphate = di-trans,octa-cis-undecaprenyl diphospho-N-acetyl-alpha-D-muramoyl-L-alanyl-D-glutamyl-meso-2,6-diaminopimeloyl-D-alanyl-D-alanine + UMP [RHEA:28386]
Member: undecaprenyldiphospho-muramoylpentapeptide beta-N-acetylglucosaminyltransferase (EC 2.4.1.227). Genes: murG (RTSSTS7063_00419, A0A564SMH9)
  di-trans,octa-cis-undecaprenyl diphospho-N-acetyl-alpha-D-muramoyl-L-alanyl-D-glutamyl-meso-2,6-diaminopimeloyl-D-alanyl-D-alanine + UDP-N-acetyl-alpha-D-glucosamine = di-trans,octa-cis-undecaprenyl diphospho-[N-acetyl-alpha-D-glucosaminyl-(1->4)]-N-acetyl-alpha-D-muramoyl-L-alanyl-D-glutamyl-meso-2,6-diaminopimeloyl-D-alanyl-D-alanine + UDP + H(+) [RHEA:31227]
Other members. Genes: dacB_1 (RTSSTS7063_00460, A0A564SLL5), dacF (RTSSTS7063_00465, A0A564SM22), RTSSTS7063_00563 (A0A564STH7), lppS (RTSSTS7063_02602, A0A564ULB2)

Pathway: peptidoglycan biosynthesis (cell wall biogenesis) in Mediterraneibacter torques.
